CTP biosynthesis via de novo pathway in Chitinophaga oryziterrae

Class: Pyrimidine metabolism. Proteins placed by automatic annotation (unreviewed entries).

Sub-pathway: UDP from UMP (UMPK route)
Step 1 of 1: UMP kinase (EC 2.7.4.22). Genes: pyrH (GO495_26795, A0A6N8JJA1)
  UMP + ATP = UDP + ADP [RHEA:24400]

Sub-pathway: CTP from UDP
Step 2 of 2: CTP synthase (glutamine hydrolyzing) (EC 6.3.4.2). Genes: pyrG (GO495_03320, A0A6N8J3V4)
  UTP + L-glutamine + ATP + H2O = CTP + L-glutamate + ADP + phosphate + 2 H(+) [RHEA:26426]
  UTP + NH4(+) + ATP = CTP + ADP + phosphate + 2 H(+) [RHEA:16597]
  L-glutamine + H2O = L-glutamate + NH4(+) [RHEA:15889]
